MapMan bin: Coenzyme metabolism > NAD/NADP biosynthesis > de-novo pathway
Species: Saccharum spontaneum
Database: MapMan bin assignment (PLAZA 5.0)
Identifier: 7.9.1
Parent bin: Coenzyme metabolism > NAD/NADP biosynthesis
Child terms with annotated genes: Coenzyme metabolism > NAD/NADP biosynthesis > de-novo pathway > aspartate oxidase (3); Coenzyme metabolism > NAD/NADP biosynthesis > de-novo pathway > quinolinate synthase (1); Coenzyme metabolism > NAD/NADP biosynthesis > de-novo pathway > quinolinate phosphoribosyl transferase (3)

Coenzyme metabolism > NAD/NADP biosynthesis > de-novo pathway > aspartate oxidase (3):
Sspon.04G0033200-2D, Sspon.04G0033200-2P, Sspon.04G0033200-1P

Coenzyme metabolism > NAD/NADP biosynthesis > de-novo pathway > quinolinate synthase (1):
Sspon.07G0037630-1D

Coenzyme metabolism > NAD/NADP biosynthesis > de-novo pathway > quinolinate phosphoribosyl transferase (3):
- Sspon.02G0008290-3C
- Sspon.02G0008290-1A
- Sspon.02G0008290-2B
